Transferases: transferring one-carbon groups (EC 2.1) in the metabolic network seed_Seed198094_1 of Bacillus anthracis

- Carbamoyl-phosphate:L-ornithine carbamoyltransferase (rxn01019): carbamoyl phosphate + L-ornithine => H(+) + L-citrulline + phosphate [cytoplasm]. Genes: peg.4011. EC 2.1.3.3
- Methyltransferase (rxn11944): S-adenosyl-L-homocysteine + H(+) + 5-methyltetrahydropteroyltri-L-glutamate <=> tetrahydropteroyltri-L-glutamate + S-adenosyl-L-methionine [cytoplasm]. Genes: peg.3881. EC 2.1.1.-
- S-aminomethyldihydrolipoylprotein:(6S)-tetrahydrofolate aminomethyltransferase (ammonia-forming) (rxn06600): (6S)-5,6,7,8-tetrahydrofolate + S Aminomethyldihydrolipoylprotein => (6R)-5,10-methylene-5,6,7,8-tetrahydrofolate + NH4(+) + Dihydrolipolprotein [cytoplasm]. Genes: peg.4105 and peg.4836. EC 2.1.2.10
- 5-Methyltetrahydrofolate:L-homocysteine S-methyltransferase (rxn00693): (6S)-5,6,7,8-tetrahydrofolate + L-methionine <=> (6S)-5-methyl-5,6,7,8-tetrahydrofolate + L-homocysteine [cytoplasm]. Genes: peg.4131. EC 2.1.1.13
- 5-Methyltetrahydropteroyltri-L-glutamate:L-homocysteine S-methyltransferase (rxn03052): tetrahydropteroyltri-L-glutamate + L-methionine <=> L-homocysteine + 5-methyltetrahydropteroyltri-L-glutamate [cytoplasm]. Genes: peg.3881. EC 2.1.1.14
- R05614 (rxn11946): S-adenosyl-L-homocysteine + ubiquinone-8 <=> S-adenosyl-L-methionine + 3-demethylubiquinol-8 [cytoplasm]. EC 2.1.1.64
- S-Adenosyl-L-methionine:DNA (cytosine-5-)-methyltransferase (rxn06799): S-adenosyl-L-methionine + DNA cytosine => S-adenosyl-L-homocysteine + DNA 5-methylcytosine [cytoplasm]. Genes: peg.4250. EC 2.1.1.37
- R06859 (rxn04674): S-adenosyl-L-methionine + demethylphylloquinone => S-adenosyl-L-homocysteine + phylloquinone + H(+) [cytoplasm]. Genes: peg.1345 or peg.1413 or peg.2658. EC 2.1.1.163
- 10-Formyltetrahydrofolate:5'-phosphoribosylglycinamide formyltransferase (rxn03004): N(2)-formyl-N(1)-(5-phospho-beta-D-ribosyl)glycinamide + (6S)-5,6,7,8-tetrahydrofolate + H(+) <=> N(1)-(5-phospho-beta-D-ribosyl)glycinamide + (6R)-10-formyltetrahydrofolate [cytoplasm]. Genes: peg.275. EC 2.1.2.2
- 5,10-Methylenetetrahydrofolate:glycine hydroxymethyltransferase (rxn00692): (6S)-5,6,7,8-tetrahydrofolate + L-serine <=> (6R)-5,10-methylene-5,6,7,8-tetrahydrofolate + glycine + H2O [cytoplasm]. Genes: peg.5144. EC 2.1.2.1
- 5,10-Methylenetetrahydrofolate:3-methyl-2-oxobutanoate hydroxymethyltransferase (rxn00912): (6S)-5,6,7,8-tetrahydrofolate + 2-dehydropantoate <=> (6R)-5,10-methylene-5,6,7,8-tetrahydrofolate + 3-methyl-2-oxobutanoate + H2O [cytoplasm]. Genes: peg.1440. EC 2.1.2.11
- 5,10-Methylenetetrahydrofolate:dUMP C-methyltransferase (rxn01520): (6R)-5,10-methylene-5,6,7,8-tetrahydrofolate + dUMP => dTMP + 7,8-dihydrofolate [cytoplasm]. Genes: peg.2055. EC 2.1.1.45
- 10-Formyltetrahydrofolate:5'-phosphoribosyl-5-amino-4-imidazolecarboxamide formyltransferase (rxn03137): 5-amino-1-(5-phospho-beta-D-ribosyl)imidazole-4-carboxamide + (6R)-10-formyltetrahydrofolate <=> (6S)-5,6,7,8-tetrahydrofolate + 5-formamido-1-(5-phospho-D-ribosyl)imidazole-4-carboxamide [cytoplasm]. Genes: peg.276. EC 2.1.2.3
- S-adenosyl-L-methionine:uroporphyrin-III C-methyltransferase (rxn02287): 2 S-adenosyl-L-homocysteine + Precorrin 2 + 2 H(+) <=> 2 S-adenosyl-L-methionine + uroporphyrinogen III [cytoplasm]. Genes: peg.1970 or peg.1329. EC 2.1.1.107
- S-adenosyl-L-methionine:3-(all-trans-octaprenyl)benzene-1,2-diol 2-O-methyltransferase (rxn03395): S-adenosyl-L-homocysteine + 2-methoxy-6-(all-trans-octaprenyl)phenol + H(+) <=> S-adenosyl-L-methionine + 3-(all-trans-octaprenyl)benzene-1,2-diol [cytoplasm]. EC 2.1.1.222
- UDP-L-rhamnose:flavonol-3-O-D-glucoside L-rhamnosyltransferase (rxn03397): S-adenosyl-L-methionine + 6-methoxy-2-all-trans-octaprenyl-1,4-benzoquinone => S-adenosyl-L-homocysteine + 2-methoxy-5-methyl-6-all-trans-octaprenyl-1,4-benzoquinone + H(+) [cytoplasm]. Genes: peg.1345 or peg.1413 or peg.2658. EC 2.1.1.163, 2.1.1.201
- carbamoyl-phosphate:L-aspartate carbamoyltransferase (rxn01018): L-aspartate + carbamoyl phosphate => N-carbamoyl-L-aspartate + H(+) + phosphate [cytoplasm]. Genes: peg.3697. EC 2.1.3.2
